A KEGG organism pathway
Organism: Cyclobacterium amurskyense (Prokaryotes > Bacteria > Bacteroidota > Cyclobacterium)
The steps and any description are KEGG's general ones. This genome's genes are matched to them by orthology.

## Reaction sequence 1
1) Acetyl-CoA + Oxaloacetate <=> Citrate. Citrate + CoA <=> Acetyl-CoA + H2O + Oxaloacetate (R00351, EC 2.3.3.1). Catalysed by citrate synthase: CA2015_4533.
2) Citrate <=> Isocitrate. Citrate <=> cis-Aconitate + H2O (R01325, EC 4.2.1.3). Catalysed by aconitate hydratase: CA2015_0100, CA2015_0238. Then: Isocitrate <=> cis-Aconitate + H2O (R01900, EC 4.2.1.3). Catalysed by aconitate hydratase: CA2015_0100, CA2015_0238. Alternatively: Citrate <=> Isocitrate (R01324, EC 4.2.1.3). Catalysed by aconitate hydratase: CA2015_0100, CA2015_0238.
3) Isocitrate => 2-Oxoglutarate. Isocitrate + NADP+ <=> Oxalosuccinate + NADPH + H+ (R01899, EC 1.1.1.42). Catalysed by isocitrate dehydrogenase: CA2015_1794, CA2015_0371. Then: Oxalosuccinate <=> 2-Oxoglutarate + CO2 (R00268, EC 1.1.1.42). Catalysed by isocitrate dehydrogenase: CA2015_1794, CA2015_0371. Alternatively: Isocitrate + NADP+ <=> 2-Oxoglutarate + CO2 + NADPH + H+ (R00267, EC 1.1.1.42). Catalysed by isocitrate dehydrogenase: CA2015_1794, CA2015_0371.
4) 2-Oxoglutarate + Enzyme N6-(lipoyl)lysine => [Dihydrolipoyllysine-residue succinyltransferase] S-succinyldihydrolipoyllysine. 2-Oxoglutarate + Thiamin diphosphate <=> 3-Carboxy-1-hydroxypropyl-ThPP + CO2 (R00621, EC 1.2.4.2). Catalysed by 2-oxoglutarate dehydrogenase E1 component: CA2015_2429. Then: 3-Carboxy-1-hydroxypropyl-ThPP + Enzyme N6-(lipoyl)lysine <=> [Dihydrolipoyllysine-residue succinyltransferase] S-succinyldihydrolipoyllysine + Thiamin diphosphate (R03316, EC 1.2.4.2). Catalysed by 2-oxoglutarate dehydrogenase E1 component: CA2015_2429. Alternatively: 2-Oxoglutarate + Enzyme N6-(lipoyl)lysine <=> [Dihydrolipoyllysine-residue succinyltransferase] S-succinyldihydrolipoyllysine + CO2 (R01700, EC 1.2.4.2). Catalysed by 2-oxoglutarate dehydrogenase E1 component: CA2015_2429.
5) [Dihydrolipoyllysine-residue succinyltransferase] S-succinyldihydrolipoyllysine <=> Succinyl-CoA + Enzyme N6-(dihydrolipoyl)lysine. Succinyl-CoA + Enzyme N6-(dihydrolipoyl)lysine <=> CoA + [Dihydrolipoyllysine-residue succinyltransferase] S-succinyldihydrolipoyllysine (R02570, EC 2.3.1.61). Catalysed by 2-oxoglutarate dehydrogenase E2 component (dihydrolipoamide succinyltransferase): CA2015_2428, CA2015_2965.
6) Enzyme N6-(dihydrolipoyl)lysine <=> Enzyme N6-(lipoyl)lysine. Enzyme N6-(dihydrolipoyl)lysine + NAD+ <=> Enzyme N6-(lipoyl)lysine + NADH + H+ (R07618, EC 1.8.1.4). Catalysed by dihydrolipoyl dehydrogenase: CA2015_2427, CA2015_3125.
* Alternative to steps 4-5: 2-Oxoglutarate <=> Succinyl-CoA. 2 Reduced ferredoxin + Succinyl-CoA + CO2 + 2 H+ <=> 2 Oxidized ferredoxin + 2-Oxoglutarate + CoA (R01197, EC 1.2.7.11, 1.2.7.3). Catalysed by 2-oxoglutarate/2-oxoacid ferredoxin oxidoreductase subunit alpha: CA2015_0080; 2-oxoglutarate/2-oxoacid ferredoxin oxidoreductase subunit beta: CA2015_0081.
7) Succinyl-CoA <=> Succinate. ATP + Succinate + CoA <=> ADP + Orthophosphate + Succinyl-CoA (R00405, EC 6.2.1.5). Catalysed by succinyl-CoA synthetase alpha subunit: CA2015_0012; succinyl-CoA synthetase beta subunit: CA2015_4459.
8) Succinate <=> Fumarate. Quinone + Succinate <=> Hydroquinone + Fumarate (R02164, EC 1.3.5.1). Catalysed by succinate dehydrogenase flavoprotein subunit: CA2015_0806, CA2015_2640; succinate dehydrogenase iron-sulfur subunit: CA2015_0805, CA2015_2639; succinate dehydrogenase cytochrome b subunit: CA2015_0807.
9) Fumarate <=> (S)-Malate. (S)-Malate <=> Fumarate + H2O (R01082, EC 4.2.1.2). Catalysed by fumarate hydratase, class II: CA2015_0938.
10) (S)-Malate <=> Oxaloacetate. (S)-Malate + NAD+ <=> Oxaloacetate + NADH + H+ (R00342, EC 1.1.1.37). Catalysed by malate dehydrogenase: CA2015_2326.

## Reaction sequence 2
1) Pyruvate + Thiamin diphosphate => 2-(alpha-Hydroxyethyl)thiamine diphosphate. Pyruvate + Thiamin diphosphate <=> 2-(alpha-Hydroxyethyl)thiamine diphosphate + CO2 (R00014, EC 1.2.4.1). Catalysed by pyruvate dehydrogenase E1 component subunit alpha: CA2015_2281; pyruvate dehydrogenase E1 component subunit beta: CA2015_0359.
2) 2-(alpha-Hydroxyethyl)thiamine diphosphate + Enzyme N6-(lipoyl)lysine <=> [Dihydrolipoyllysine-residue acetyltransferase] S-acetyldihydrolipoyllysine + Thiamin diphosphate (R03270, EC 1.2.4.1). Catalysed by pyruvate dehydrogenase E1 component subunit alpha: CA2015_2281; pyruvate dehydrogenase E1 component subunit beta: CA2015_0359.
3) [Dihydrolipoyllysine-residue acetyltransferase] S-acetyldihydrolipoyllysine <=> Acetyl-CoA + Enzyme N6-(dihydrolipoyl)lysine. Acetyl-CoA + Enzyme N6-(dihydrolipoyl)lysine <=> CoA + [Dihydrolipoyllysine-residue acetyltransferase] S-acetyldihydrolipoyllysine (R02569, EC 2.3.1.12). Catalysed by pyruvate dehydrogenase E2 component (dihydrolipoyllysine-residue acetyltransferase): CA2015_0609.
* Alternative to steps 1-3: Pyruvate => Acetyl-CoA. Pyruvate + CoA + NAD+ <=> Acetyl-CoA + CO2 + NADH + H+ (R00209, EC 1.2.1.104). Catalysed by pyruvate dehydrogenase E1 component subunit alpha: CA2015_2281; pyruvate dehydrogenase E1 component subunit beta: CA2015_0359; dihydrolipoyl dehydrogenase: CA2015_2427, CA2015_3125; pyruvate dehydrogenase E2 component (dihydrolipoyllysine-residue acetyltransferase): CA2015_0609. Alternatively: 2 Reduced ferredoxin + Acetyl-CoA + CO2 + 2 H+ <=> 2 Oxidized ferredoxin + Pyruvate + CoA (R01196, EC 1.2.7.11). Catalysed by 2-oxoglutarate/2-oxoacid ferredoxin oxidoreductase subunit alpha: CA2015_0080; 2-oxoglutarate/2-oxoacid ferredoxin oxidoreductase subunit beta: CA2015_0081.
4) Enzyme N6-(dihydrolipoyl)lysine <=> Enzyme N6-(lipoyl)lysine. Reaction R07618 (CA2015_2427, CA2015_3125), as in step 6 of reaction sequence 1.

## Further reactions
* Oxaloacetate => Phosphoenolpyruvate. ATP + Oxaloacetate <=> ADP + Phosphoenolpyruvate + CO2 (R00341, EC 4.1.1.49). Catalysed by phosphoenolpyruvate carboxykinase (ATP): CA2015_4814.

## Compounds on the reference map, across all species
Pyruvate; Acetyl-CoA; 2-Oxoglutarate; Oxaloacetate; Succinate; Thiamin diphosphate; Phosphoenolpyruvate; Succinyl-CoA; Fumarate; (S)-Malate; Citrate; Isocitrate; cis-Aconitate; 2-(alpha-Hydroxyethyl)thiamine diphosphate; Oxalosuccinate; 3-Carboxy-1-hydroxypropyl-ThPP; Enzyme N6-(lipoyl)lysine; Enzyme N6-(dihydrolipoyl)lysine; [Dihydrolipoyllysine-residue succinyltransferase] S-succinyldihydrolipoyllysine; [Dihydrolipoyllysine-residue acetyltransferase] S-acetyldihydrolipoyllysine

Name of this pathway: Citrate cycle (TCA cycle) - Cyclobacterium amurskyense
KEGG pathway camu00020
Class: Metabolism > Carbohydrate metabolism

The citrate cycle (TCA cycle, Krebs cycle) is an important aerobic pathway for the final steps of the oxidation of carbohydrates and fatty acids. The cycle starts with acetyl-CoA, the activated form of acetate, derived from glycolysis and pyruvate oxidation for carbohydrates and from beta oxidation of fatty acids. The two-carbon acetyl group in acetyl-CoA is transferred to the four-carbon compound of oxaloacetate to form the six-carbon compound of citrate. In a series of reactions two carbons in citrate are oxidized to CO2 and the reaction pathway supplies NADH for use in the oxidative phosphorylation and other metabolic processes. The pathway also supplies important precursor metabolites including 2-oxoglutarate. At the end of the cycle the remaining four-carbon part is transformed back to oxaloacetate. According to the genome sequence data, many organisms seem to lack genes for the full cycle, but contain genes for specific segments.

## Modules complete in this genome
* Citrate cycle, first carbon oxidation, oxaloacetate => 2-oxoglutarate (M00010)
* Citrate cycle, second carbon oxidation, 2-oxoglutarate => oxaloacetate (M00011)
* Gluconeogenesis, oxaloacetate => fructose-6P (M00003)
* Citrate cycle (TCA cycle, Krebs cycle) (M00009)
* Pyruvate oxidation, pyruvate => acetyl-CoA (M00307)

## Related pathways
* Glycolysis / Gluconeogenesis; Ascorbate and aldarate metabolism; Fatty acid biosynthesis; Fatty acid degradation; Oxidative phosphorylation; Arginine biosynthesis; Alanine, aspartate and glutamate metabolism; Valine, leucine and isoleucine degradation; Tyrosine metabolism; D-Amino acid metabolism; Glyoxylate and dicarboxylate metabolism
